UMP biosynthesis via salvage pathway in Glossina austeni

Class: Pyrimidine metabolism. Proteins placed by automatic annotation (unreviewed entries).

Sub-pathway: UMP from uridine
Step 1 of 1: uridine/cytidine kinase (EC 2.7.1.48). Genes: GAUT024272 (A0A1A9V374), GAUT039940 (A0A1A9VKR1)
  uridine + ATP = UMP + ADP + H(+) [RHEA:16825]
  cytidine + ATP = CMP + ADP + H(+) [RHEA:24674]
